# Migut.O00397 targets

Organism: Mimulus guttatus
Source: PlantRegMap
Method: promoter motif matches that lie in conserved elements or pass the FunTFBS conservation filter

Targets with a motif in a conserved element (72):
Migut.B00203 Migut.B00459 Migut.B01016 Migut.B01400 Migut.B01533 Migut.C01061 Migut.D00052 Migut.D00073 Migut.D00074 Migut.D00108 Migut.D00381 Migut.D00459 Migut.D00460 Migut.D00542 Migut.D00867 Migut.D01269 Migut.D01450 Migut.D02022 Migut.D02380 Migut.D02490 Migut.E00379 Migut.E01475 Migut.E01529 Migut.F00055 Migut.F00316
Migut.F00366 Migut.F00547 Migut.F00560 Migut.F00620 Migut.F00933 Migut.F01066 Migut.F02020 Migut.F02118 Migut.G00192 Migut.G00193 Migut.G00515 Migut.G00869 Migut.H00483 Migut.H00988 Migut.H01334 Migut.H02297 Migut.H02471 Migut.I00221 Migut.I00263 Migut.I01056 Migut.I01147 Migut.J00330 Migut.J00653 Migut.J01508 Migut.J01861
Migut.K00075 Migut.K00230 Migut.K00258 Migut.K00259 Migut.K00264 Migut.K00528 Migut.L00168 Migut.L00650 Migut.L00921 Migut.L01318 Migut.L01575 Migut.M00636 Migut.M01055 Migut.M01598 Migut.N00196 Migut.N00287 Migut.N01256 Migut.N01277 Migut.N01519 Migut.N02551 Migut.N02772 Migut.N02914
